CDP-diacylglycerol biosynthesis in Oenococcus kitaharae DSM 17330

Class: Phospholipid metabolism. Proteins placed by automatic annotation (unreviewed entries).

Sub-pathway: CDP-diacylglycerol from sn-glycerol 3-phosphate
Step 3 of 3: phosphatidate cytidylyltransferase (EC 2.7.7.41). Genes: OKIT_1468 (G9WH62)
  a 1,2-diacyl-sn-glycero-3-phosphate + CTP + H(+) = a CDP-1,2-diacyl-sn-glycerol + diphosphate [RHEA:16229]
